(S)-allantoin degradation in Neisseria weixii

Class: Nitrogen metabolism. Proteins placed by automatic annotation (unreviewed entries).

Sub-pathway: allantoate from (S)-allantoin
Step 1 of 1: allantoinase (EC 3.5.2.5). Genes: allB (EGK74_09510, A0A3N4MPG8)
  (S)-allantoin + H2O = allantoate + H(+) [RHEA:17029]
